# Degradation of flavonoids - Lactiplantibacillus pentosus
KEGG pathway lpg00946
Organism: Lactiplantibacillus pentosus (Prokaryotes > Bacteria > Bacilli > Lactiplantibacillus)
Genes are placed on KEGG's reference pathway by orthology. The organism may not use every step.
Class: Metabolism > Biosynthesis of other secondary metabolites

Reactions:
  3-Hydroxyphloretin => 3,4-Dihydroxyphenylpropanoate + Phloroglucinol. 3-Hydroxyphloretin + H2O <=> 3,4-Dihydroxyphenylpropanoate + Phloroglucinol (R13082, EC 3.7.1.4). Catalysed by phloretin hydrolase: BB562_02250.
  Phloretin => Phloretate + Phloroglucinol. Phloretin + H2O <=> Phloretate + Phloroglucinol (R02901, EC 3.7.1.4). Catalysed by phloretin hydrolase: BB562_02250.
  Rutin => Isoquercitrin. Rutin + H2O <=> Isoquercitrin + beta-L-Rhamnose (R13063, EC 3.2.1.40). Catalysed by alpha-L-rhamnosidase: BB562_15895.
  Naringin => Naringenin 7-O-beta-D-glucoside. Naringin + H2O <=> Naringenin 7-O-beta-D-glucoside + beta-L-Rhamnose (R13064, EC 3.2.1.40). Catalysed by alpha-L-rhamnosidase: BB562_15895.
